Regulon: Solyc07g043270.2 targets
Species: Solanum lycopersicum
Database: PlantRegMap
Method: promoter scan with the factor's binding motif, no further support

Genes with the motif in their promoter (500):
Solyc07g005020.2, Solyc11g027660.1, Solyc01g087600.2, Solyc01g100950.2, Solyc02g024050.2, Solyc06g036710.1, Solyc12g098850.1, Solyc08g060820.1, Solyc09g015820.2, Solyc04g015180.2, Solyc01g058300.1, Solyc05g050920.2, Solyc10g017840.1, Solyc12g015840.1, Solyc04g011900.2, Solyc02g085590.2, Solyc11g065330.1, Solyc07g047890.2, Solyc06g010130.1, Solyc00g050020.1, Solyc01g079670.2, Solyc03g033910.1, Solyc10g085760.1, Solyc00g130180.1, Solyc09g057890.1,
Solyc00g030210.1, Solyc11g039670.1, Solyc00g126430.1, Solyc05g017790.1, Solyc02g077180.1, Solyc01g008010.2, Solyc07g021330.1, fen, Solyc10g005080.2, Solyc07g049560.2, Solyc00g008010.1, Solyc00g092880.1, OTC, Solyc00g007940.1, Solyc08g048110.1, Solyc06g073960.2, Solyc02g077910.2, Solyc02g083620.2, Solyc04g048930.1, Solyc02g014160.1, Solyc09g059020.2, Solyc10g085520.1, Solyc10g076640.1, Solyc03g116780.2, Solyc02g078280.2,
Solyc06g072560.1, Solyc01g067790.2, Solyc06g035840.1, Solyc02g071100.2, Solyc03g083640.1, CYP736A1, Solyc03g006620.2, Solyc00g154480.1, Solyc06g071700.1, ERF6, Solyc03g093920.1, Solyc05g050440.2, Solyc10g005710.1, Solyc02g065110.2, Solyc06g053680.1, Solyc11g030490.1, Solyc11g010440.1, Solyc01g111030.1, Solyc02g067440.2, Solyc01g111060.2, Solyc01g020530.1, Solyc09g011010.2, Solyc06g035560.1, Solyc00g042120.1, Solyc01g090140.1,
amadh2, Solyc11g044390.1, Solyc06g069240.1, Solyc09g082960.1, Solyc09g066480.2, Solyc02g088660.2, Solyc10g080480.1, Solyc09g038190.1, Solyc09g014270.1, Solyc04g056290.2, Solyc06g050760.1, Solyc03g113590.2, Solyc05g055060.2, Solyc04g049370.1, Solyc07g055840.2, Solyc03g063880.2, Solyc12g017890.1, Solyc08g045780.2, Solyc12g035630.1, Solyc11g066120.1, Solyc01g080810.2, GBSS1, Solyc02g061740.1, Solyc07g032380.2, GRAS24,
Solyc03g094160.2, Solyc05g051040.2, Solyc02g061930.1, Solyc00g112700.1, AGP-S2, Solyc06g053170.2, Solyc05g018270.1, Solyc04g009630.2, Solyc09g009280.1, Solyc11g042880.1, Solyc05g015440.1, Solyc07g006650.2, Solyc11g051220.1, Solyc07g017830.1, Solyc04g017970.1, Solyc03g119300.2, Solyc03g117430.2, Solyc08g006530.2, Solyc09g083300.1, Solyc01g006720.2, Solyc08g021900.1, Solyc00g026870.1, Solyc11g013870.1, Solyc01g017590.1, Solyc02g090370.2,
Solyc00g025530.1, Solyc07g065570.1, Solyc09g011690.2, Solyc09g005160.1, Solyc00g113730.1, Solyc06g005360.2, Solyc07g065230.1, Solyc04g005820.2, Solyc03g013070.1, Solyc08g067090.2, Solyc10g024440.1, Solyc12g036920.1, Solyc02g084130.2, Solyc07g062780.2, Solyc10g083600.1, Solyc00g286020.1, Solyc00g053440.2, Solyc06g017860.1, Solyc00g033890.1, Solyc06g066010.2, Solyc08g082430.2, Solyc04g081890.1, Solyc08g067550.1, Solyc06g016680.1, Solyc01g049720.1,
Solyc08g079210.1, Solyc06g063360.2, Solyc10g039250.1, Solyc12g098580.1, Solyc03g119120.2, Solyc02g082210.2, Solyc01g021720.1, Solyc01g090070.1, Solyc10g036760.1, Solyc03g071770.1, PAT, Solyc03g046200.1, Solyc09g011670.2, Solyc07g055250.2, Solyc10g061900.1, Solyc09g009770.2, Solyc00g006530.1, Solyc02g068120.2, Solyc02g071870.2, Solyc01g011170.1, Solyc08g007160.2, Solyc01g090940.2, Solyc04g064450.1, Solyc09g098770.1, Solyc02g093640.2,
Solyc12g044470.1, Solyc12g014410.1, Solyc01g090330.1, Solyc10g080800.1, Solyc05g007150.2, Solyc00g006510.1, Solyc04g007740.1, Solyc05g053950.2, Solyc02g069060.2, Solyc06g073500.2, Solyc01g006970.2, Solyc12g042790.1, Solyc09g010110.2, Solyc00g042130.1, Solyc04g007130.1, Solyc12g009380.1, Solyc02g086580.2, Solyc03g095540.1, Solyc09g091020.2, Solyc03g019850.2, Solyc01g094860.2, Solyc06g031740.1, Solyc05g046170.1, Solyc08g016790.1, Solyc05g051370.2,
Solyc10g009170.1, Solyc07g018190.2, Solyc07g063190.2, Solyc05g021400.1, Solyc00g010110.1, Solyc03g078140.1, Solyc01g105860.2, Solyc04g051010.1, Solyc06g072900.2, Solyc00g031710.1, Solyc01g006280.2, Solyc04g014660.1, Solyc05g015360.2, Solyc03g120930.1, Solyc00g306730.1, Solyc09g018700.1, Solyc02g049100.1, Solyc12g041920.1, Solyc11g027770.1, Solyc00g104630.1, Solyc06g030550.1, Solyc12g082770.1, Solyc06g005350.2, Solyc08g063000.2, Solyc11g043180.1,
Solyc01g104210.2, Solyc05g039940.2, Solyc12g010140.1, Solyc02g086500.2, Solyc03g046470.2, ACS1B, Solyc12g017330.1, Solyc11g071360.1, Solyc10g006210.1, Solyc08g013820.2, Solyc05g048840.1, Rab1C, Solyc01g011090.2, Solyc07g044750.2, Solyc04g049980.1, Solyc00g028530.1, Solyc00g026890.1, Solyc10g076660.1, Solyc01g094850.1, Solyc05g007490.2, Solyc01g098310.1, Solyc00g121230.1, Solyc02g050190.1, Solyc12g099920.1, Solyc08g016380.1,
Solyc03g007090.1, Solyc09g074450.1, Solyc00g125270.1, Solyc00g017220.1, Solyc06g073670.2, Solyc01g008810.2, Solyc06g072440.2, Solyc01g087330.2, Solyc09g064880.1, Solyc07g061770.2, Solyc01g111070.2, Solyc02g031720.1, GSH2, Solyc00g041190.1, Solyc01g106880.2, Solyc02g064750.2, Solyc02g030180.1, Solyc09g091190.2, Solyc03g120250.2, Solyc04g053080.2, Solyc11g018850.1, Solyc02g079040.2, Solyc05g014620.1, Solyc08g075000.2, Solyc03g083150.2,
Solyc09g055410.1, Solyc06g048550.1, Solyc03g083760.1, Solyc00g019630.1, Solyc08g006150.2, Solyc06g064780.1, Solyc04g064950.1, Solyc01g106970.1, Solyc00g125260.1, Solyc10g046980.1, Solyc01g017640.1, Solyc01g056710.1, Solyc00g092890.1, Solyc04g039720.1, Solyc00g026880.1, ASAT3, Solyc02g005210.2, Solyc11g006100.1, Solyc01g086770.1, Solyc08g008340.2, Solyc09g056220.1, Solyc07g039390.1, Solyc02g070250.2, Solyc10g079630.1, Solyc07g054620.2,
Solyc05g021430.1, Solyc01g108090.1, Solyc05g052180.2, Solyc02g063210.1, Solyc11g042890.1, CHRDi, Solyc11g006070.1, Solyc11g030500.1, Solyc04g078310.2, Solyc11g022470.1, Solyc06g059900.2, Solyc05g054230.2, Solyc01g087400.2, Solyc02g036410.1, Solyc08g045770.1, Solyc00g006660.1, Solyc01g109560.2, Solyc07g006980.1, Solyc03g063080.1, Solyc04g014310.1, Solyc05g009270.2, Solyc02g085390.2, Solyc05g056550.2, Solyc05g046030.2, Solyc00g031380.1,
Solyc02g072260.2, Solyc06g048590.2, Solyc02g071840.1, Solyc01g009090.2, Solyc00g286030.1, SIP2, Solyc11g065140.1, Solyc00g036740.1, Solyc00g028540.1, Solyc10g019090.1, Solyc03g051820.1, Solyc10g045370.1, Solyc00g306830.1, Solyc10g080810.1, Solyc01g088420.2, Solyc10g081460.1, Solyc11g065690.1, Solyc00g090120.1, Solyc11g028250.1, Solyc06g024280.1, Solyc02g030100.2, Solyc09g063070.2, Solyc05g021460.1, CRF10, Solyc00g126420.1,
Solyc00g065620.1, Solyc05g008710.1, Solyc02g089630.2, Solyc00g015610.1, Solyc02g062450.1, Solyc09g030410.1, Solyc11g022500.1, Solyc08g047890.1, Solyc09g065170.1, Solyc01g106190.2, Solyc05g055840.2, Solyc12g013950.1, Solyc12g042630.1, Solyc00g027650.1, Solyc04g080370.2, Solyc01g088480.2, Solyc12g036340.1, Wfi1, Solyc00g025520.1, Solyc11g012920.1, Solyc04g040120.1, Solyc01g017710.1, Solyc07g065830.1, Solyc05g025540.1, Solyc09g091920.2,
Solyc00g005880.1, Solyc12g006180.1, Solyc00g095450.1, Solyc00g031720.1, Solyc06g009070.2, Solyc07g047680.1, Solyc03g098000.2, Solyc00g013320.1, Solyc06g064770.1, Solyc06g066270.1, Solyc05g025940.1, Solyc04g024380.1, Solyc06g048620.2, Solyc10g036600.1, Solyc07g064860.1, Solyc01g044410.1, MIOX, Solyc12g087970.1, Solyc07g063640.1, Solyc10g007220.1, Solyc07g066670.2, Solyc01g111480.1, Solyc07g049200.2, Solyc06g007380.1, Solyc08g079220.1,
ABCA2, Solyc12g035700.1, Solyc00g109450.1, Solyc06g060380.2, Solyc03g044230.1, Solyc00g023030.1, Solyc11g027830.1, Solyc02g062060.1, Solyc08g079000.2, Solyc10g051340.1, Solyc10g007610.2, Solyc11g011400.1, Solyc09g008110.1, Solyc00g031050.1, Solyc08g068120.1, Solyc00g014790.2, Solyc09g014260.1, Solyc01g079460.2, Solyc07g063790.1, Solyc10g044990.1, Solyc02g065700.2, Solyc03g034070.1, Solyc00g179640.1, Solyc08g047950.1, Solyc01g057120.1,
Solyc02g093370.2, Solyc05g041130.1, Solyc00g007930.1, Solyc03g095630.1, Solyc02g014630.1, Solyc06g060790.1, Solyc09g007500.2, Solyc02g062780.2, AAP2, Solyc03g114290.2, Solyc12g056820.1, Solyc01g113500.1, Solyc09g018550.1, Solyc02g070010.1, Solyc05g007350.1, Solyc01g100720.2, Solyc01g010770.2, Solyc10g078930.1, Solyc00g041200.1, Solyc05g040020.1, Solyc03g058370.1, ABCB11, Solyc02g067850.2, Solyc00g085780.1, Solyc02g032290.1,
Solyc02g049110.1, Solyc12g035620.1, Solyc01g006020.2, Solyc08g016440.2, Solyc00g105750.1, Solyc08g075060.2, Solyc09g082220.1, Solyc06g068130.2, Solyc12g040320.1, Solyc06g053630.2, Solyc07g017420.1, Solyc00g109860.1, Solyc00g008090.1, Solyc10g055090.1, Solyc12g032930.1, Solyc12g099400.1, Solyc05g014970.2, loxD, Solyc10g074950.1, Solyc09g074960.1, Solyc00g112810.1, Solyc02g061870.1, Solyc04g080950.2, Solyc12g094700.1, Solyc09g056210.1,
Solyc10g054890.1, Solyc01g099720.2, Solyc04g014900.2, Solyc02g083020.1, Solyc02g071850.1, Solyc05g009330.2, Solyc07g039410.2, Solyc10g050610.1, Solyc02g014660.1, Solyc08g065530.1, Solyc07g040720.2, Solyc11g020120.1, Solyc05g018180.2, Solyc04g005830.2, Solyc03g034140.2, Solyc01g088590.2, Solyc01g018090.1, Solyc10g050580.1, Solyc03g114670.2, Solyc05g013510.2, Solyc09g015800.1, Solyc09g056180.2, Solyc01g007080.2, Solyc04g056510.1, Solyc01g014600.1
